A KEGG organism pathway
Organism: Fannyhessea vaginae (Prokaryotes > Bacteria > Actinomycetota > Fannyhessea)
Projected from a reference pathway through KEGG orthologs, so not all of it need apply to this organism.

## Genes
- eno (I6G91_03065): phosphopyruvate hydratase [K01689; EC 4.2.1.11]
- I6G91_01885: polyribonucleotide nucleotidyltransferase [K00962; EC 2.7.7.8]
- rho (I6G91_01655): transcription termination factor Rho [K03628]
- rny (I6G91_01970): ribonuclease Y [K18682; EC 3.1.-.-]
- I6G91_01890: ribonuclease J [K12574; EC 3.1.-.-]
- dnaK (I6G91_04075): molecular chaperone DnaK [K04043]
- groL (I6G91_00325): chaperonin GroEL [K04077; EC 5.6.1.7]

This pathway is RNA degradation - Fannyhessea vaginae.
KEGG pathway fvg03018
Class: Genetic Information Processing > Folding, sorting and degradation
